Pathway: Pyruvate metabolism - Nitratireductor rhodophyticola
KEGG pathway nrh00620
Organism: Nitratireductor rhodophyticola (Prokaryotes > Bacteria > Alphaproteobacteria > Nitratireductor)
Derived from the reference map by orthology, which does not show that the pathway is active here.
Class: Metabolism > Carbohydrate metabolism

[Pyruvate oxidation, pyruvate => acetyl-CoA (module M00307, complete in this genome)]
(1) Pyruvate + Thiamin diphosphate => 2-(alpha-Hydroxyethyl)thiamine diphosphate. Pyruvate + Thiamin diphosphate <=> 2-(alpha-Hydroxyethyl)thiamine diphosphate + CO2 (R00014, EC 1.2.4.1). Catalysed by pyruvate dehydrogenase E1 component subunit alpha: pdhA (T8J41_16130); pyruvate dehydrogenase E1 component subunit beta: T8J41_16125.
(2) 2-(alpha-Hydroxyethyl)thiamine diphosphate + Enzyme N6-(lipoyl)lysine <=> [Dihydrolipoyllysine-residue acetyltransferase] S-acetyldihydrolipoyllysine + Thiamin diphosphate (R03270, EC 1.2.4.1). Catalysed by pyruvate dehydrogenase E1 component subunit alpha: pdhA; pyruvate dehydrogenase E1 component subunit beta: T8J41_16125.
(3) [Dihydrolipoyllysine-residue acetyltransferase] S-acetyldihydrolipoyllysine <=> Acetyl-CoA + Enzyme N6-(dihydrolipoyl)lysine. Acetyl-CoA + Enzyme N6-(dihydrolipoyl)lysine <=> CoA + [Dihydrolipoyllysine-residue acetyltransferase] S-acetyldihydrolipoyllysine (R02569, EC 2.3.1.12). Catalysed by pyruvate dehydrogenase E2 component (dihydrolipoyllysine-residue acetyltransferase): T8J41_06960, T8J41_16120.
* Alternative to steps 1-3: Pyruvate => Acetyl-CoA. Pyruvate + CoA + NAD+ <=> Acetyl-CoA + CO2 + NADH + H+ (R00209, EC 1.2.1.104). Catalysed by pyruvate dehydrogenase E1 component subunit alpha: pdhA; pyruvate dehydrogenase E1 component subunit beta: T8J41_16125; dihydrolipoyl dehydrogenase: lpdA (T8J41_08330), lpdA (T8J41_16105); pyruvate dehydrogenase E2 component (dihydrolipoyllysine-residue acetyltransferase): T8J41_06960, T8J41_16120.
(4) Enzyme N6-(dihydrolipoyl)lysine <=> Enzyme N6-(lipoyl)lysine. Enzyme N6-(dihydrolipoyl)lysine + NAD+ <=> Enzyme N6-(lipoyl)lysine + NADH + H+ (R07618, EC 1.8.1.4). Catalysed by dihydrolipoyl dehydrogenase: lpdA.

[CAM (Crassulacean acid metabolism), light (module M00169, complete in this genome)]
(1) (S)-Malate <=> Pyruvate + CO2. (S)-Malate + NADP+ <=> Pyruvate + CO2 + NADPH + H+ (R00216, EC 1.1.1.40). Catalysed by malate dehydrogenase (oxaloacetate-decarboxylating)(NADP+): T8J41_03540, T8J41_14780.
(2) Pyruvate <=> Phosphoenolpyruvate. ATP + Pyruvate + Orthophosphate <=> AMP + Phosphoenolpyruvate + Diphosphate (R00206, EC 2.7.9.1). Catalysed by pyruvate, orthophosphate dikinase: ppdK (T8J41_19150).

[Further reactions]
* Oxaloacetate <=> (S)-Malate. (S)-Malate + NAD+ <=> Oxaloacetate + NADH + H+ (R00342, EC 1.1.1.37). Catalysed by malate dehydrogenase: mdh (T8J41_08360).
* Phosphoenolpyruvate => Pyruvate. ATP + Pyruvate <=> ADP + Phosphoenolpyruvate (R00200, EC 2.7.1.40). Catalysed by pyruvate kinase: pyk (T8J41_07040).
* Acetate <=> Acetyl adenylate. ATP + Acetate <=> Diphosphate + Acetyl adenylate (R00316, EC 6.2.1.1). Catalysed by acetyl-CoA synthetase: acs (T8J41_07410), T8J41_09070.
* Acetyl adenylate <=> Acetyl-CoA. Acetyl adenylate + CoA <=> AMP + Acetyl-CoA (R00236, EC 6.2.1.1). Catalysed by acetyl-CoA synthetase: acs, T8J41_09070.
* Acetyl-CoA => Acetoacetyl-CoA. 2 Acetyl-CoA <=> CoA + Acetoacetyl-CoA (R00238, EC 2.3.1.9). Catalysed by acetyl-CoA C-acetyltransferase: T8J41_03465, T8J41_08250, T8J41_13150, T8J41_18980.
* Acetyl-CoA => (S)-Malate. (S)-Malate + CoA <=> Acetyl-CoA + H2O + Glyoxylate (R00472, EC 2.3.3.9). Catalysed by malate synthase: T8J41_04420.
* Pyruvate => Oxaloacetate. ATP + Pyruvate + HCO3- <=> ADP + Orthophosphate + Oxaloacetate (R00344, EC 6.4.1.1). Catalysed by pyruvate carboxylase: pyc (T8J41_08170).
* Acetyl-CoA => Malonyl-CoA. ATP + Acetyl-CoA + HCO3- <=> ADP + Orthophosphate + Malonyl-CoA (R00742, EC 6.4.1.2). Catalysed by acetyl-CoA carboxylase, biotin carboxylase subunit: T8J41_09395, accC (T8J41_15015); acetyl-CoA carboxylase carboxyl transferase subunit alpha: T8J41_08000; acetyl-CoA carboxylase carboxyl transferase subunit beta: accD (T8J41_05685); acetyl-CoA carboxylase biotin carboxyl carrier protein: T8J41_09390, accB (T8J41_15020).
* Acetyl-CoA => alpha-Isopropylmalate. alpha-Isopropylmalate + CoA <=> Acetyl-CoA + 3-Methyl-2-oxobutanoic acid + H2O (R01213, EC 2.3.3.13). Catalysed by 2-isopropylmalate synthase: leuA (T8J41_11555), cimA (T8J41_18235).
* (R)-Lactate => Pyruvate. (R)-Lactate + 2 Ferricytochrome c <=> Pyruvate + 2 Ferrocytochrome c + 2 H+ (R00197, EC 1.1.2.4). Catalysed by D-lactate dehydrogenase (cytochrome): T8J41_12895.
* Oxaloacetate <=> Phosphoenolpyruvate. ATP + Oxaloacetate <=> ADP + Phosphoenolpyruvate + CO2 (R00341, EC 4.1.1.49). Catalysed by phosphoenolpyruvate carboxykinase (ATP): T8J41_05995.
* Phosphoenolpyruvate => Pyruvate. Nucleoside triphosphate + Pyruvate <=> NDP + Phosphoenolpyruvate (R02320, EC 2.7.1.40). Catalysed by pyruvate kinase: pyk.
* (S)-Malate <=> Fumarate. (S)-Malate <=> Fumarate + H2O (R01082, EC 4.2.1.2). Catalysed by fumarate hydratase subunit alpha: T8J41_15500; fumarate hydratase subunit beta: T8J41_15495; fumarate hydratase, class II: fumC (T8J41_01565).
* Acetaldehyde <=> Acetate. Acetaldehyde + NAD+ + H2O <=> Acetate + NADH + H+ (R00710, EC 1.2.1.3). Catalysed by aldehyde dehydrogenase (NAD+): T8J41_02170, T8J41_11165, T8J41_20040, T8J41_22240.
* Acetaldehyde <=> Acetate. Acetaldehyde + NADP+ + H2O <=> Acetate + NADPH + H+ (R00711, EC 1.2.1.-). Catalysed by aldehyde dehydrogenase: adh (T8J41_02405).
* Ethanol <=> Acetaldehyde. Ethanol + NAD+ <=> Acetaldehyde + NADH + H+ (R00754, EC 1.1.1.1). Catalysed by alcohol dehydrogenase: T8J41_14815, T8J41_16790; S-(hydroxymethyl)glutathione dehydrogenase / alcohol dehydrogenase: T8J41_12005, T8J41_14440.
* (R)-S-Lactoylglutathione => (R)-Lactate. (R)-S-Lactoylglutathione + H2O <=> Glutathione + (R)-Lactate (R01736, EC 3.1.2.6). Catalysed by hydroxyacylglutathione hydrolase: gloB (T8J41_08945), T8J41_11850.
* (R)-Lactaldehyde <=> Methylglyoxal. (R)-Lactaldehyde + NAD+ <=> Methylglyoxal + NADH + H+ (R02527, EC 1.1.1.79). Catalysed by glyoxylate/hydroxypyruvate reductase: T8J41_04110, T8J41_21695.
* (R)-S-Lactoylglutathione <=> Methylglyoxal. (R)-S-Lactoylglutathione <=> Glutathione + Methylglyoxal (R02530, EC 4.4.1.5). Catalysed by lactoylglutathione lyase: T8J41_08810.

[Compounds on the reference map, across all species]
Pyruvate; Acetyl-CoA; Acetate; Oxaloacetate; Succinate; Formate; Thiamin diphosphate; Phosphoenolpyruvate; Malonyl-CoA; Acetaldehyde; Fumarate; (S)-Malate; (S)-Lactate; Acetyl phosphate; (R)-Lactate; Acetoacetyl-CoA; (S)-Lactaldehyde; Ethanol; Methylglyoxal; (R)-Lactaldehyde; (R)-2-Hydroxybutane-1,2,4-tricarboxylate; (R)-2-Ethylmalate; alpha-Isopropylmalate; Acetylenedicarboxylate; (R)-S-Lactoylglutathione; 2-Hydroxyethylenedicarboxylate; 2-(alpha-Hydroxyethyl)thiamine diphosphate; Acetyl adenylate; 2-Propylmalate; Enzyme N6-(lipoyl)lysine; Enzyme N6-(dihydrolipoyl)lysine; [Dihydrolipoyllysine-residue acetyltransferase] S-acetyldihydrolipoyllysine

[Modules complete in this genome]
* Pyruvate oxidation, pyruvate => acetyl-CoA (M00307)
* CAM (Crassulacean acid metabolism), light (M00169)

[Related pathways]
* Glycolysis / Gluconeogenesis; Citrate cycle (TCA cycle); Fatty acid biosynthesis; Alanine, aspartate and glutamate metabolism; Glycine, serine and threonine metabolism; Valine, leucine and isoleucine biosynthesis; Lysine biosynthesis; Glyoxylate and dicarboxylate metabolism; Propanoate metabolism; Butanoate metabolism; Nicotinate and nicotinamide metabolism; Biosynthesis of enediyne antibiotics
